# Coenzyme metabolism > prenylquinone biosynthesis > plastoquinone biosynthesis

Organism: Marchantia polymorpha
Source: MapMan bin assignment (PLAZA 5.0)

Coenzyme metabolism > prenylquinone biosynthesis > plastoquinone biosynthesis > homogentisate solanesyltransferase (HST) (2):
Mapoly0082s0041, Mapoly0082s0042

Coenzyme metabolism > prenylquinone biosynthesis > plastoquinone biosynthesis > MSBQ-methyltransferase (APG1) (1):
Mapoly0003s0058

Identifier: 7.8.4
Parent bin: Coenzyme metabolism > prenylquinone biosynthesis
Child terms with annotated genes: Coenzyme metabolism > prenylquinone biosynthesis > plastoquinone biosynthesis > homogentisate solanesyltransferase (HST) (2); Coenzyme metabolism > prenylquinone biosynthesis > plastoquinone biosynthesis > MSBQ-methyltransferase (APG1) (1)
